Urea cycle in Pseudoxanthobacter soli DSM 19599

Class: Nitrogen metabolism. Proteins placed by automatic annotation (unreviewed entries).

Sub-pathway: L-ornithine and urea from L-arginine
Step 1 of 1: arginase (EC 3.5.3.1). Genes: SAMN02745172_03577 (A0A1M7ZPU2)
  L-arginine + H2O = urea + L-ornithine [RHEA:20569]
